A KEGG organism pathway
Organism: Providencia alcalifaciens (Prokaryotes > Bacteria > Enterobacteria > Providencia)
Genes are placed on KEGG's reference pathway by orthology. The organism may not use every step.

Reactions
* Propenoyl-CoA <=> 3-Hydroxypropionyl-CoA. 3-Hydroxypropionyl-CoA <=> Propenoyl-CoA + H2O (R03045, EC 4.2.1.17). Catalysed by enoyl-CoA hydratase: CO695_03790; 3-hydroxyacyl-CoA dehydrogenase / enoyl-CoA hydratase / 3-hydroxybutyryl-CoA epimerase: CO695_11510; 3-hydroxyacyl-CoA dehydrogenase / enoyl-CoA hydratase / 3-hydroxybutyryl-CoA epimerase / enoyl-CoA isomerase: CO695_01990.
* beta-Alanine => Pantothenate. ATP + (R)-Pantoate + beta-Alanine <=> AMP + Diphosphate + Pantothenate (R02473, EC 6.3.2.1). Catalysed by pantoate--beta-alanine ligase: CO695_09215.
* L-Aspartate => beta-Alanine. L-Aspartate <=> beta-Alanine + CO2 (R00489, EC 4.1.1.11, 4.1.1.15). Catalysed by aspartate 1-decarboxylase: panD (CO695_09210); glutamate decarboxylase: CO695_05245.
* 3-Ureidopropionate <=> beta-Alanine. 3-Ureidopropionate + H2O <=> beta-Alanine + CO2 + Ammonia (R00905, EC 3.5.1.6). Catalysed by beta-ureidopropionase: CO695_04600.

Name of this pathway: beta-Alanine metabolism - Providencia alcalifaciens
KEGG pathway pala00410
Class: Metabolism > Metabolism of other amino acids
